# Carbohydrate metabolism > trehalose metabolism > trehalase

Organism: Ceratophyllum demersum
Source: MapMan bin assignment (PLAZA 5.0)

Genes assigned to this bin (2):
- CDE04G3265
- CDE07G1940

Identifier: 3.3.3
Parent bin: Carbohydrate metabolism > trehalose metabolism
